Organism: Methylophilales bacterium HTCC2181. Proteins placed by automatic annotation (unreviewed entries).

Sub-pathway: ADP-L-glycero-beta-D-manno-heptose from D-glycero-beta-D-manno-heptose 7-phosphate
Step 1 of 4: D-glycero-beta-D-manno-heptose-7-phosphate kinase (EC 2.7.1.167); D-glycero-beta-D-manno-heptose 1-phosphate adenylyltransferase (EC 2.7.7.70). Genes: hldE (MB2181_02760, A0P5Z9)
  D-glycero-beta-D-manno-heptose 7-phosphate + ATP = D-glycero-beta-D-manno-heptose 1,7-bisphosphate + ADP + H(+) [RHEA:27473]
  D-glycero-beta-D-manno-heptose 1-phosphate + ATP + H(+) = ADP-D-glycero-beta-D-manno-heptose + diphosphate [RHEA:27465]
Step 4 of 4: ADP-glyceromanno-heptose 6-epimerase (EC 5.1.3.20). Genes: hldD (MB2181_02765, A0P600)
  ADP-D-glycero-beta-D-manno-heptose = ADP-L-glycero-beta-D-manno-heptose [RHEA:17577]

Pathway: ADP-L-glycero-beta-D-manno-heptose biosynthesis (nucleotide-sugar biosynthesis) in Methylophilales bacterium HTCC2181.
